# Protein processing in endoplasmic reticulum - Mycobacterium orygis
KEGG pathway mory04141
Organism: Mycobacterium orygis (Prokaryotes > Bacteria > Actinomycetota > Mycobacterium)
The steps and any description are KEGG's general ones. This genome's genes are matched to them by orthology.
Only part of this genome's gene assignments is listed here.
Class: Genetic Information Processing > Folding, sorting and degradation

Genes:
htpG (MO_002406): molecular chaperone HtpG [K04079]
acr2 (MO_000266): HSP20 family protein [K13993]
